Organism: Cucumis sativus L.
Source: MapMan bin assignment (PLAZA 5.0)

Component LHCa1 (1):
CsaV3_5G025740

Component LHCa2 (1):
CsaV3_5G030270

Component LHCa3 (1):
CsaV3_1G043710

Component LHCa4 (2):
CsaV3_1G005600, CsaV3_1G002410

Component LHCa5 (1):
CsaV3_2G027790

Component LHCa6 (1):
CsaV3_1G041230

MapMan bin: Photosynthesis > photophosphorylation > photosystem I > LHC-I complex
Identifier: 1.1.4.1
Parent bin: Photosynthesis > photophosphorylation > photosystem I
Child terms with annotated genes: Photosynthesis > photophosphorylation > photosystem I > LHC-I complex > component LHCa1 (1); Photosynthesis > photophosphorylation > photosystem I > LHC-I complex > component LHCa2 (1); Photosynthesis > photophosphorylation > photosystem I > LHC-I complex > component LHCa3 (1); Photosynthesis > photophosphorylation > photosystem I > LHC-I complex > component LHCa4 (2); Photosynthesis > photophosphorylation > photosystem I > LHC-I complex > component LHCa5 (1); Photosynthesis > photophosphorylation > photosystem I > LHC-I complex > component LHCa6 (1)
